Organism: Flavobacterium sufflavum. Proteins placed by automatic annotation (unreviewed entries).

Sub-pathway: L-serine from 3-phospho-D-glycerate
Step 2 of 3: phosphoserine transaminase (EC 2.6.1.52). Genes: serC (EOD40_05820, A0A437KXL3)
  O-phospho-L-serine + 2-oxoglutarate = 3-phosphooxypyruvate + L-glutamate [RHEA:14329]
  4-(phosphooxy)-L-threonine + 2-oxoglutarate = (R)-3-hydroxy-2-oxo-4-phosphooxybutanoate + L-glutamate [RHEA:16573]
Step 3 of 3: phosphoserine phosphatase (EC 3.1.3.3). Genes: serB (EOD40_05070, A0A437L0R9)
  O-phospho-L-serine + H2O = L-serine + phosphate [RHEA:21208]
  O-phospho-D-serine + H2O = D-serine + phosphate [RHEA:24873]

Pathway: L-serine biosynthesis (amino-acid biosynthesis) in Flavobacterium sufflavum.
